Organism: Oxalobacter formigenes HC-1, genome GCF_002127965.1 (Betaproteobacteria); 12 of 12 orthologous groups of one pathway present.

- ModA, ABC-type molybdate transport system, periplasmic component (COG0725): BRW83_RS11305 (WP_005879256.1, 253 aa)
- ModB, ABC-type molybdate transport system, permease component (COG4149): BRW83_RS11310 (WP_005879254.1, 223 aa)
- ModC, ABC-type molybdate transport system, ATPase component (COG4148): BRW83_RS11300 (WP_005879258.1, 256 aa), BRW83_RS11315 (WP_005879252.1, 358 aa)
- MoaA, GTP 3',8-cyclase MoaA (COG2896; EC 4.1.99.22): BRW83_RS06350 (WP_036602910.1, 370 aa)
  GTP + AH2 + S-adenosyl-L-methionine = (8S)-3',8-cyclo-7,8-dihydroguanosine 5'-triphosphate + 5'-deoxyadenosine + L-methionine + A + H(+)
- MoaC, Molybdenum cofactor biosynthesis enzyme MoaC (COG0315; EC 4.6.1.17): BRW83_RS04335 (WP_005881245.1, 167 aa)
  (8S)-3',8-cyclo-7,8-dihydroguanosine 5'-triphosphate = cyclic pyranopterin phosphate + diphosphate
- MoaE, Molybdopterin synthase catalytic subunit MoaE (COG0314; EC 2.8.1.12): BRW83_RS05180 (WP_005880959.1, 149 aa)
  2 [molybdopterin-synthase sulfur-carrier protein]-C-terminal-Gly-aminoethanethioate + cyclic pyranopterin phosphate + H2O = molybdopterin + 2 [molybdopterin-synthase sulfur-carrier protein]-C-terminal Gly-Gly + 2 H(+)
- MoaD, Molybdopterin synthase sulfur carrier subunit MoaD (COG1977; EC 2.8.1.12): BRW83_RS05090 (WP_005880994.1, 84 aa)
  2 [molybdopterin-synthase sulfur-carrier protein]-C-terminal-Gly-aminoethanethioate + cyclic pyranopterin phosphate + H2O = molybdopterin + 2 [molybdopterin-synthase sulfur-carrier protein]-C-terminal Gly-Gly + 2 H(+)
- MobA, Molybdopterin-guanine dinucleotide biosynthesis protein A (COG0746; EC 2.7.7.77): BRW83_RS06345 (WP_050757785.1, 187 aa)
  Mo-molybdopterin + GTP + H(+) = Mo-molybdopterin guanine dinucleotide + diphosphate
- MobB, Molybdopterin-guanine dinucleotide biosynthesis adapter protein (COG1763): BRW83_RS11340 (WP_005879243.1, 170 aa)
- ThiF, Molybdopterin biosynthesis adenylyltransferase (COG0476; EC 2.7.7.80): BRW83_RS02055 (WP_005882008.1, 256 aa)
  [molybdopterin-synthase sulfur-carrier protein]-C-terminal Gly-Gly + ATP + H(+) = [molybdopterin-synthase sulfur-carrier protein]-C-terminal Gly-Gly-AMP + diphosphate
- MoeA, Molybdopterin Mo-transferase (COG0303; EC 2.10.1.1): BRW83_RS05085 (WP_005880996.1, 407 aa), BRW83_RS06340 (WP_005880632.1, 429 aa)
  adenylyl-molybdopterin + molybdate = Mo-molybdopterin + AMP + H(+)
- MoaB, Molybdopterin adenylyltransferase MoaB/MogA (COG0521; EC 2.7.7.75): BRW83_RS00575 (WP_036603337.1, 199 aa)
  molybdopterin + ATP + H(+) = adenylyl-molybdopterin + diphosphate

Pathway or system: Molybdopterin biosynthesis.
